Organism: Corynebacterium jeikeium K411. Proteins placed by automatic annotation (unreviewed entries).

Member: UDP-glucose--hexose-1-phosphate uridylyltransferase (EC 2.7.7.12). Genes: galT (jk0290, Q4JXL5)
  alpha-D-galactose 1-phosphate + UDP-alpha-D-glucose = alpha-D-glucose 1-phosphate + UDP-alpha-D-galactose [RHEA:13989]
Member: UDP-glucose 4-epimerase (EC 5.1.3.2). Genes: galE (jk1098, Q4JV95)
  UDP-alpha-D-glucose = UDP-alpha-D-galactose [RHEA:22168]

Pathway: galactose metabolism (carbohydrate metabolism) in Corynebacterium jeikeium K411.
